(R)-pantothenate biosynthesis in Bowdeniella nasicola

Class: Cofactor biosynthesis. Proteins placed by automatic annotation (unreviewed entries).

Sub-pathway: (R)-pantoate from 3-methyl-2-oxobutanoate
Step 1 of 2: 3-methyl-2-oxobutanoate hydroxymethyltransferase (EC 2.1.2.11). Genes: panB (SAMN02910418_00344, A0A1H3W9A5), panB (BSZ39_05260, A0A1Q5Q352)
  (6R)-5,10-methylene-5,6,7,8-tetrahydrofolate + 3-methyl-2-oxobutanoate + H2O = 2-dehydropantoate + (6S)-5,6,7,8-tetrahydrofolate [RHEA:11824]
Step 2 of 2: 2-dehydropantoate 2-reductase (EC 1.1.1.169). Genes: SAMN02910418_00711 (A0A1H3XQN9), BSZ39_10450 (A0A1Q5Q0J7)
  (R)-pantoate + NADP(+) = 2-dehydropantoate + NADPH + H(+) [RHEA:16233]

Sub-pathway: beta-alanine from L-aspartate
Step 1 of 1: aspartate 1-decarboxylase (EC 4.1.1.11). Genes: panD (SAMN02910418_00627, A0A1H3X6R2), panD (BSZ39_05585, A0A1Q5Q3C0)
  L-aspartate + H(+) = beta-alanine + CO2 [RHEA:19497]

Sub-pathway: (R)-pantothenate from (R)-pantoate and beta-alanine
Step 1 of 1: pantoate--beta-alanine ligase (AMP-forming) (EC 6.3.2.1). Genes: panC (SAMN02910418_00626, A0A1H3X6M3), panC (BSZ39_05580, A0A1Q5Q2Y0)
  (R)-pantoate + beta-alanine + ATP = (R)-pantothenate + AMP + diphosphate + H(+) [RHEA:10912]
